Menaquinone biosynthesis in Adineta ricciae

Class: Quinol/quinone metabolism. Proteins placed by automatic annotation (unreviewed entries).

Other members. Genes: XAT740_LOCUS34285 (A0A815LAJ8), XAT740_LOCUS45059 (A0A815YZC7)
